A KEGG organism pathway
Organism: Candidatus Electronema aureum (Prokaryotes > Bacteria > Thermodesulfobacteriota > Electronema)
Derived from the reference map by orthology, which does not show that the pathway is active here.
Only part of this genome's gene assignments is listed here.

Reactions
Propanoyl-CoA <=> Propionyladenylate. Propionyladenylate + CoA <=> AMP + Propanoyl-CoA (R00926, EC 6.2.1.1). Catalysed by acetyl-CoA synthetase: acs (LDFHOB_06410).
Propionyladenylate <=> Propanoate. ATP + Propanoate <=> Diphosphate + Propionyladenylate (R01354, EC 6.2.1.1). Catalysed by acetyl-CoA synthetase: acs.

Name of this pathway: Propanoate metabolism - Candidatus Electronema aureum
KEGG pathway eaq00640
Class: Metabolism > Carbohydrate metabolism
